MapMan bin: Solute transport > carrier-mediated transport > MFS superfamily > SP family > polyol/monosaccharide transporter (PLT)
Species: Salvia bowleyana
Database: MapMan bin assignment (PLAZA 5.0)
Identifier: 24.2.2.1.7
Parent bin: Solute transport > carrier-mediated transport > MFS superfamily > SP family

Genes assigned to this bin (6):
- SalBow1G1416
- SalBow1G3315
- SalBow3G2825
- SalBow6G0764
- SalBow6G6165
- SalBow8G3358
